Organism: Actinokineospora iranica. Proteins placed by automatic annotation (unreviewed entries).

Sub-pathway: ppGpp from GTP
Step 1 of 2: GTP diphosphokinase (EC 2.7.6.5). Genes: SAMN05216174_1011011 (A0A1G6KN97)
  GTP + ATP = guanosine 3'-diphosphate 5'-triphosphate + AMP [RHEA:22088]

Pathway: ppGpp biosynthesis (purine metabolism) in Actinokineospora iranica.
